# Polyketide sugar unit biosynthesis - Rhizobiales bacterium NRL2
KEGG pathway rbm00523
Organism: Rhizobiales bacterium NRL2 (Prokaryotes > Bacteria > Alphaproteobacteria > unclassified Rhizobiales)
Projected from a reference pathway through KEGG orthologs, so not all of it need apply to this organism.
Class: Metabolism > Metabolism of terpenoids and polyketides

dTDP-L-Rha biosynthesis, Glc-1P => dTDP-L-Rha (module M00793, complete in this genome):
1. D-Glucose 1-phosphate => dTDP-glucose. dTTP + D-Glucose 1-phosphate <=> Diphosphate + dTDP-glucose (R02328, EC 2.7.7.24). Catalysed by glucose-1-phosphate thymidylyltransferase: TEF_00475, TEF_03910.
2. dTDP-glucose => dTDP-4-oxo-6-deoxy-D-glucose. dTDP-glucose <=> dTDP-4-oxo-6-deoxy-D-glucose + H2O (R06513, EC 4.2.1.46). Catalysed by dTDP-glucose 4,6-dehydratase: TEF_00465, TEF_03905.
3. dTDP-4-oxo-6-deoxy-D-glucose <=> dTDP-4-dehydro-beta-L-rhamnose (R06514, EC 5.1.3.13). Catalysed by dTDP-4-dehydrorhamnose 3,5-epimerase: TEF_00460, TEF_03900.
4. dTDP-4-dehydro-beta-L-rhamnose => dTDP-L-rhamnose. dTDP-L-rhamnose + NADP+ <=> dTDP-4-dehydro-beta-L-rhamnose + NADPH + H+ (R02777, EC 1.1.1.133). Catalysed by dTDP-4-dehydrorhamnose reductase: TEF_00470.

Compounds on the reference map, across all species:
D-Glucose 1-phosphate; dTDP-4-dehydro-beta-L-rhamnose; dTDP-glucose; dTDP-6-deoxy-beta-L-talose; dTDP-L-rhamnose; dTDP-4-amino-4,6-dideoxy-D-glucose; dTDP-D-glucuronate; dTDP-3,4-dioxo-2,6-dideoxy-D-glucose; dTDP-D-fucose; dTDP-4-dimethylamino-4,6-dideoxy-5-C-methyl-D-allose; dTDP-4-oxo-5-C-methyl-L-rhamnose; dTDP-4-amino-4,6-dideoxy-5-C-methyl-D-allose; dTDP-4-oxo-6-deoxy-D-glucose; dTDP-3-oxo-6-deoxy-D-glucose; dTDP-3-oxo-4,6-dideoxy-D-glucose; dTDP-3-amino-3,4,6-trideoxy-D-glucose; dTDP-D-desosamine; dTDP-6-deoxy-D-allose; dTDP-3-methyl-4-oxo-2,6-dideoxy-L-allose; dTDP-L-mycarose; Maltol; dTDP-L-megosamine; dTDP-L-olivose; dTDP-L-oleandrose; dTDP-4-oxo-2,6-dideoxy-D-glucose; dTDP-3-amino-3,6-dideoxy-D-glucose; dTDP-4-oxo-6-deoxy-D-allose; dTDP-4-oxo-2,6-dideoxy-L-mannose; dTDP-4-oxo-2,6-dideoxy-D-allose; dTDP-D-mycaminose; dTDP-3-amino-2,3,6-trideoxy-4-keto-D-glucose; dTDP-5-dimethyl-L-lyxose; dTDP-3-oxo-2,6-dideoxy-D-glucose; dTDP-2,6-dideoxy-D-kanosamine; dTDP-D-angolosamine; dTDP-4-oxo-2,3,6-trideoxy-D-glucose; dTDP-4-amino-2,3,4,6-tetradeoxy-D-glucose; dTDP-D-forosamine; dTDP-3-methyl-4-oxo-2,6-dideoxy-D-glucose; dTDP-3-amino-3,6-dideoxy-alpha-D-galactopyranose; dTDP-3-dimethylamino-3,6-dideoxy-alpha-D-galactopyranose; dTDP-3-dehydro-6-deoxy-alpha-D-galactopyranose; dTDP-3-acetamido-3,6-dideoxy-alpha-D-galactopyranose; dTDP-alpha-D-fucofuranose; dTDP-3-O-methyl-4-oxo-2,6-dideoxy-L-mannose; dTDP-3-N,N-dimethylamino-2,3,6-trideoxy-4-keto-D-glucose; dTDP-3-N,N-dimethylamino-4-oxo-2,3,6-trideoxy-L-allose; dTDP-4-hydroxyamino-4,6-dideoxy-alpha-D-glucose; dTDP-4-deoxy-4-thio-alpha-D-digitoxose; dTDP-3-O-methyl-beta-L-rhamnose; dTDP-4-oxo-alpha-D-xylose; dTDP-4-oxo-2-deoxy-alpha-D-pentos-2-ene; dTDP-4-oxo-2-deoxy-beta-L-xylose; dTDP-4-amino-2,4-dideoxy-beta-L-xylose; dTDP-4-methylamino-2,4-dideoxy-beta-L-xylose; dTDP-4-ethylamino-3-O-methyl-2,4-dideoxy-L-threo-pentopyranose; dTDP-3-methyl-4-oxo-alpha-D-ribopyranose; dTDP-madurosamine

Modules complete in this genome:
- dTDP-L-Rha biosynthesis, Glc-1P => dTDP-L-Rha (M00793)

Related pathways:
- Novobiocin biosynthesis; Amino sugar and nucleotide sugar metabolism; Streptomycin biosynthesis
